Cellular respiration > oxidative phosphorylation > ATP synthase complex > peripheral MF1 subcomplex > subunit delta_
Oryza sativa ssp. japonica, MapMan bin assignment (PLAZA 5.0)

Identifier: 2.4.6.2.5
Parent bin: Cellular respiration > oxidative phosphorylation > ATP synthase complex > peripheral MF1 subcomplex

Genes assigned to this bin (1):
- LOC4343288 (ATP synthase subunit delta', mitochondrial)
